# Secondary Metabolites: Threonine Biosynthesis from Aspartate (SMP0446516)

Organism: Bacteroides sp. 4_1_36
Category: Metabolite Pathway / Metabolic
Propagated by homology from SMP0000992

## Reactions among these elements
1. L-Aspartate-semialdehyde + Pyruvic acid <=> 2 Water + L-2,3-Dihydrodipicolinate; catalyst: 4-hydroxy-tetrahydrodipicolinate synthase
2. L-Aspartate-semialdehyde + Phosphate + NADP <= L-Aspartyl-4-phosphate + NADPH + Hydrogen Ion; catalyst: Aspartate-semialdehyde dehydrogenase
3. L-Aspartic acid + Adenosine triphosphate => Adenosine diphosphate + L-Aspartyl-4-phosphate; catalyst: Aspartate kinase
4. O-Phosphohomoserine + Water => Phosphate + L-Threonine; catalyst: threonine synthase

## Proteins
Aspartokinase; Aspartate-semialdehyde dehydrogenase; 4-diphosphocytidyl-2-C-methyl-D-erythritol kinase; Threonine synthase; 4-hydroxy-tetrahydrodipicolinate synthase

## Genes in the diagram
DXB40_13455, asd, HMPREF1007_03584, ispE, DXB40_18790, dapA

## Compounds and other labels in the diagram
Adenosine diphosphate; Adenosine triphosphate; Aspartate; Hydrogen Ion; L-2,3-Dihydrodipicolinate; L-Aspartate-semialdehyde; L-Aspartic acid; L-Aspartyl-4-phosphate; L-Homoserine; L-Threonine; NADP; NADPH; O-Phosphohomoserine; Phosphate; Pyruvic acid; Water

## Description
The biosynthesis of threonine starts with L-aspartic acid being phosphorylated by an ATP driven Aspartate kinase resulting in an a release of an ADP and an L-aspartyl-4-phosphate. This compound interacts with a hydrogen ion through an NADPH driven aspartate semialdehyde dehydrogenase resulting in the release of a phosphate, an NADP and a L-aspartate-semialdehyde.The latter compound interacts with a hydrogen ion through a NADPH driven aspartate kinase / homoserine dehydrogenase resulting in the release of an NADP and a L-homoserine. L-homoserine is phosphorylated through an ATP driven homoserine kinase resulting in the release of an ADP, a hydrogen ion and a O-phosphohomoserine. The latter compound then interacts with a water molecule threonine synthase resulting in the release of a phosphate and an L-threonine.